Nitrate reduction (denitrification) in Cellulomonas uda

Class: Nitrogen metabolism. Proteins placed by automatic annotation (unreviewed entries).

Sub-pathway: dinitrogen from nitrate
Step 4 of 4: nitrous-oxide reductase (EC 1.7.2.4). Genes: CUD01_10880 (A0A4Y3KB94)
  N2 + 2 Fe(III)-[cytochrome c] + H2O = nitrous oxide + 2 Fe(II)-[cytochrome c] + 2 H(+) [RHEA:43108]
